Organism: Megamonas hypermegale. Proteins placed by automatic annotation (unreviewed entries).

Sub-pathway: ppGpp from GTP
Step 1 of 2: GTP diphosphokinase (EC 2.7.6.5). Genes: relA (SAMEA4364220_01312, A0A239TSD7)
  GTP + ATP = guanosine 3'-diphosphate 5'-triphosphate + AMP [RHEA:22088]

Not placed at a step:
Other members. Genes: ywaC (SAMEA4364220_01384, A0A239TWQ6)

Pathway: ppGpp biosynthesis (purine metabolism) in Megamonas hypermegale.
